One subsystem of EMBL GEMs Alkalibacillus haloalkaliphilus C5, a genome-scale metabolic model of Alkalibacillus haloalkaliphilus C5: 4 reactions and 5 genes.
The model file names no subsystems; reactions are grouped by the subsystem or pathway that their identifiers have in BiGG, VMH, KEGG or MetaCyc, so a group may be only a fragment of its pathway.

- Dihydroxyacetone phosphate -> Methylglyoxal + Phosphate in the cytosol. Methylglyoxal synthase (EC 4.2.3.3), encoded by WP_017185700.1 or WP_017186002.1 (can also be spontaneous).
- H+ + Methylglyoxal + NADPH -> L-Lactaldehyde + NADP+ in the cytosol. L-Lactaldehyde:NADP+ 1-oxidoreductase (EC 1.2.1.49), no gene assigned.
- Reduced glutathione + Methylglyoxal -> (R)-S-Lactoylglutathione in the cytosol. Lactoylglutathione lyase (EC 4.4.1.5), encoded by WP_017186968.1.
- H2O + (R)-S-Lactoylglutathione -> Reduced glutathione + H+ + D-Lactate in the cytosol. Hydroxyacylglutathione hydrolase (EC 3.1.2.6), encoded by WP_017187401.1 or WP_017187460.1.

Subsystem: Methylglyoxal Metabolism